Cell cycle organisation > organellar DNA replication > genome stability maintenance > regulatory factor (MSH1)
Lolium perenne, MapMan bin assignment (PLAZA 5.0)

Identifier: 13.5.8.5
Parent bin: Cell cycle organisation > organellar DNA replication > genome stability maintenance

Genes assigned to this bin (1):
- V3.Lp_chr3_0G19376
